Organism: Quercus suber
Source: CorkoakCyc enzyme list, placed on PMN pathways by enzyme name (computationally predicted pathway/genome database)

Reactions in order:
1. coenzyme A + oxalate + ATP => oxalyl-CoA + diphosphate + AMP (EC 6.2.1.8)
   enzyme: oxalate--CoA ligase, encoded by LOC112004964, LOC112031293, LOC112031840, LOC111998999, LOC111999002
2. H+ + oxalyl-CoA => CO2 + formyl-CoA (EC 4.1.1.8)
   no enzyme is linked to this step in the database
3. H2O + formyl-CoA => H+ + formate + coenzyme A (EC 3.1.2.10)
   no enzyme is linked to this step in the database
4. formate + NAD+ => CO2 + NADH (EC 1.17.1.9)
   enzyme: formate dehydrogenase, encoded by LOC112010203, LOC112033748, LOC112037876

Genes (8): LOC112004964, LOC112031293, LOC112031840, LOC111998999, LOC111999002, LOC112010203, LOC112033748, LOC112037876

This is the pathway oxalate degradation VI

Identifier: PWY-7985
Pathway class: Oxalate Degradation
Evidence in the reference record: computational

Summary (from the reference record of this pathway):
Oxalate is the most oxidized two-carbon compound. It is made in high concentrations by some plants and fungi and can reach high micromolar concentrations in soil. Oxalate is toxic to mammals but is metabolized by many bacteria and plants by various pathways. In high concentrations, it causes death in humans and animals because of its corrosive effects, while smaller amounts can cause various pathological disorders, including hyperoxaluria, calcium oxalate stones, pyridoxine deficiency, and even renal failure. In oxalate-accumulating plants, calcium oxalate crystal accumulation occurs in specialized idioblast cells. The crystals are thought to deter herbivore feeding [PMID 16514014] and may also serve a role in regulating free calcium levels [PMID 15862089]. EC 6.2.1.8, oxalate—CoA ligase, the key enzyme in this pathway, was originally reported from extracts of seeds from peas [PMID 13705596, 16655888] and eventually also from lupin, pumpkin and wheat germ [PMID 4288975]. The AAE3 gene that encodes the enzyme in Arabidopsis thaliana was discovered many years later. Assays with several carboxylic and fatty acids yielded very low activity, indicating that the enzyme is highly specific for oxalate. Two mutant strains were shown to have three-fold higher levels of oxalate compared with the wild type and to have reduced and delayed germination, indicating that the enzyme is required in Arabidopsis for oxalate degradation [PMID 22447686]. Studies of the orthologous enzyme from yeast suggested that the enzyme catalyzes the first step in an oxalate degradation pathway. Since no other oxalate degrading enzymes such as EC 4.1.1.2, oxalate decarboxylase, or EC 1.2.3.4, oxalate oxidase, have been found in yeast, the AAE3-dependent pathway of oxalate degradation may be the sole pathway of degrading oxalate to CO2 in yeast [PMID 24291261].
